L-isoleucine biosynthesis in Arenibacter aquaticus

Class: Amino-acid biosynthesis. Proteins placed by automatic annotation (unreviewed entries).

Sub-pathway: 2-oxobutanoate from L-threonine
Step 1 of 1: threonine ammonia-lyase (EC 4.3.1.19). Genes: ilvA (EHW67_17020, A0A3S0ABX9)
  L-threonine = 2-oxobutanoate + NH4(+) [RHEA:22108]

Sub-pathway: L-isoleucine from 2-oxobutanoate
Step 1 of 4: acetolactate synthase (EC 2.2.1.6). Genes: ilvN (EHW67_17010, A0A3S0ABW1), ilvB (EHW67_17005, A0A3S0BUI8)
  2 pyruvate + H(+) = (2S)-2-acetolactate + CO2 [RHEA:25249]
Step 2 of 4: ketol-acid reductoisomerase (NADP(+)) (EC 1.1.1.86); ketol-acid reductoisomerase [NAD(P)(+)] (EC 1.1.1.383). Genes: ilvC (EHW67_17015, A0A3S0CI56)
  (2R)-2,3-dihydroxy-3-methylbutanoate + NADP(+) = (2S)-2-acetolactate + NADPH + H(+) [RHEA:22068]
  (2R,3R)-2,3-dihydroxy-3-methylpentanoate + NADP(+) = (S)-2-ethyl-2-hydroxy-3-oxobutanoate + NADPH + H(+) [RHEA:13493]
Step 3 of 4: dihydroxy-acid dehydratase (EC 4.2.1.9). Genes: ilvD (EHW67_17000, A0A3S0D2Y3)
  (2R,3R)-2,3-dihydroxy-3-methylpentanoate = (S)-3-methyl-2-oxopentanoate + H2O [RHEA:27694]
  (2R)-2,3-dihydroxy-3-methylbutanoate = 3-methyl-2-oxobutanoate + H2O [RHEA:24809]
Step 4 of 4: branched-chain-amino-acid transaminase (EC 2.6.1.42). Genes: EHW67_12800 (A0A430K1P7)
  L-valine + 2-oxoglutarate = 3-methyl-2-oxobutanoate + L-glutamate [RHEA:24813]
  L-isoleucine + 2-oxoglutarate = (S)-3-methyl-2-oxopentanoate + L-glutamate [RHEA:24801]
  L-leucine + 2-oxoglutarate = 4-methyl-2-oxopentanoate + L-glutamate [RHEA:18321]
